A KEGG organism pathway
Organism: Neomoorella carbonis (Prokaryotes > Bacteria > Clostridia > Neomoorella)
The steps and any description are KEGG's general ones. This genome's genes are matched to them by orthology.
Only part of this genome's gene assignments is listed here.

[Interactions and regulation (reference wiring, genes placed by orthology)]
  macA_1/macA_2 binds swrC.

[Genes]
  MCACP_05460: hypothetical protein [K01448; EC 3.5.1.28]
  MCACP_14640: hypothetical protein [K01448; EC 3.5.1.28]
  MCACP_25660: hypothetical protein [K01448; EC 3.5.1.28]
  macA_1 (MCACP_26390): membrane fusion protein, multidrug efflux system [K03585]
  macA_2 (MCACP_26740): membrane fusion protein, multidrug efflux system [K03585]
  htrB (MCACP_27200): (GenBank) Serine protease Do-like HtrB [K04771; EC 3.4.21.107]
  swrC (MCACP_26730): multidrug efflux pump [K18138]

Name of this pathway: Cationic antimicrobial peptide (CAMP) resistance - Neomoorella carbonis
KEGG pathway ncj01503
Class: Human Diseases > Drug resistance: antimicrobial
